A KEGG organism pathway
Organism: Desulfovibrio desulfuricans ATCC 27774 (Prokaryotes > Bacteria > Thermodesulfobacteriota > Desulfovibrio)
Genes are placed on KEGG's reference pathway by orthology. The organism may not use every step.

[Reaction sequence 1]
1. D-Fructose 6-phosphate <=> D-Mannose 6-phosphate. D-Mannose 6-phosphate <=> D-Fructose 6-phosphate (R00772, EC 5.3.1.8). Catalysed by mannose-1-phosphate guanylyltransferase / mannose-6-phosphate isomerase: Ddes_0413.
2. D-Mannose 6-phosphate <=> D-Mannose 1-phosphate (R01818, EC 5.4.2.8). Catalysed by phosphomannomutase: Ddes_0414.
3. D-Mannose 1-phosphate => GDP-mannose. GTP + D-Mannose 1-phosphate <=> Diphosphate + GDP-mannose (R00885, EC 2.7.7.13). Catalysed by mannose-1-phosphate guanylyltransferase / mannose-6-phosphate isomerase: Ddes_0413.

[Reaction sequence 2]
1. GDP-mannose => GDP-4-dehydro-6-deoxy-D-mannose. GDP-mannose <=> GDP-4-dehydro-6-deoxy-D-mannose + H2O (R00888, EC 4.2.1.47). Catalysed by GDPmannose 4,6-dehydratase: Ddes_0412.
2. GDP-4-dehydro-6-deoxy-D-mannose => GDP-L-fucose. GDP-L-fucose + NADP+ <=> GDP-4-dehydro-6-deoxy-D-mannose + NADPH + H+ (R05692, EC 1.1.1.271). Catalysed by GDP-L-fucose synthase: Ddes_0411.

[Further reactions]
* D-Fructose 6-phosphate => D-Fructose 1,6-bisphosphate. ATP + D-Fructose 6-phosphate <=> ADP + D-Fructose 1,6-bisphosphate (R00756, EC 2.7.1.11). Catalysed by 6-phosphofructokinase 1: Ddes_1423.
* D-Fructose 1,6-bisphosphate => D-Fructose 6-phosphate. D-Fructose 1,6-bisphosphate + H2O <=> D-Fructose 6-phosphate + Orthophosphate (R00762, EC 3.1.3.11). Catalysed by fructose-1,6-bisphosphatase II: Ddes_0753; fructose-1,6-bisphosphatase I: Ddes_1197.
* D-Fructose 1,6-bisphosphate <=> D-Glyceraldehyde 3-phosphate. D-Fructose 1,6-bisphosphate <=> Glycerone phosphate + D-Glyceraldehyde 3-phosphate (R01068, EC 4.1.2.13). Catalysed by fructose-bisphosphate aldolase, class II: Ddes_0131; fructose-bisphosphate aldolase / 2-amino-3,7-dideoxy-D-threo-hept-6-ulosonate synthase: Ddes_0338.
* D-Glyceraldehyde 3-phosphate <=> Glycerone phosphate (R01015, EC 5.3.1.1). Catalysed by triosephosphate isomerase (TIM): Ddes_1176.
* D-Fructose 1-phosphate <=> Glycerone phosphate + D-Glyceraldehyde (R02568, EC 4.1.2.13). Catalysed by fructose-bisphosphate aldolase, class II: Ddes_0131; fructose-bisphosphate aldolase / 2-amino-3,7-dideoxy-D-threo-hept-6-ulosonate synthase: Ddes_0338.
* D-Mannose => D-Mannose 6-phosphate. Protein N(pi)-phospho-L-histidine + D-Mannose <=> Protein histidine + D-Mannose 6-phosphate (R02630, EC 2.7.1.191). Catalysed by mannose PTS system EIIA component: Ddes_0971; mannose PTS system EIID component: Ddes_1794.
* L-Fuculose 1-phosphate => (S)-Lactaldehyde + Glycerone phosphate. L-Fuculose 1-phosphate <=> Glycerone phosphate + (S)-Lactaldehyde (R02262, EC 4.1.2.17). Catalysed by L-fuculose-phosphate aldolase: Ddes_0068.
* D-Allose 6-phosphate <=> D-Allulose 6-phosphate (R09030, EC 5.3.1.6). Catalysed by ribose 5-phosphate isomerase B: Ddes_1446.

The pathway described above: Fructose and mannose metabolism - Desulfovibrio desulfuricans ATCC 27774
KEGG pathway dds00051
Class: Metabolism > Carbohydrate metabolism

[Modules complete in this genome]
* GDP-L-Fuc biosynthesis, GDP-Man => GDP-L-Fuc (M01016)
* GDP-Man biosynthesis, Fru-6P => GDP-Man (M01000)
